Pa2g4
Organism: Rattus norvegicus (translated from human by orthology)
Identifier: Q6AYD3
Protein name: Proliferation-associated protein 2G4

Regulation collected from pathway and interaction resources:
1. A6KSF8 acts on Pa2g4 [BioGRID, HINT, HPRD, Lit-BM-17, PhosphoPoint, SPIKE; PMID 11325528, 11708806, 10682683, 15583694, 19037095, 16189514]
2. Prkcd activates Pa2g4 [HPRD, PhosphoSite, SIGNOR, Sparser, iPTMnet; PMID 16642037, 17316401, 17951246, 25691158, 19946338, 21145366]
3. A0A8I6A2T9 activates Pa2g4 [PhosphoSite, REACH, RLIMS-P, SIGNOR, Sparser, iPTMnet; PMID 18283314, 19557173, 20159994, 23361053]
4. Prkca acts on Pa2g4 [HPRD, HPRD-phos, PhosphoPoint, PhosphoSite, SIGNOR, iPTMnet; PMID 11325528, 20068231]
5. Prkcb (Protein kinase C beta type) acts on Pa2g4 [HPRD, HPRD-phos, PhosphoPoint, PhosphoSite, SIGNOR, iPTMnet; PMID 11325528, 20068231]
6. Prkcg (Protein kinase C gamma type) acts on Pa2g4 [HPRD, HPRD-phos, PhosphoPoint, PhosphoSite, SIGNOR, iPTMnet; PMID 11325528, 20068231]
7. A0A0G2K100 activates Pa2g4 [SIGNOR; PMID 16631606]
8. Cdk2 acts on Pa2g4 [PhosphoSite; PMID 25154617]
9. Fus activates Pa2g4 [SIGNOR; PMID 19946338]
10. Myc (Myc proto-oncogene protein) activates Pa2g4 [SPIKE; PMID 17093053]
11. Foxp3 regulates transcription of Pa2g4 [HTRIdb; PMID 20554955]
12. Transcription factors without a cited paper, each regulates transcription of Pa2g4: Tfap2a [HOCOMOCO, RegNetwork, TRED, DoRothEA confidence C]
13. Phosphorylation at Ser34 by Cdk2 [PhosphoSite]
14. Sumoylation at Lys93 by Fus [SIGNOR; PMID 19946338]
15. Phosphorylation at Thr261 by A0A8I6A2T9 [PhosphoSite, REACH, RLIMS-P, SIGNOR, Sparser; PMID 18283314, 19557173, 20159994, 23361053]; Pak1 [SIGNOR; PMID 18283314]
16. Sumoylation at Lys298 by Fus [SIGNOR; PMID 19946338]
17. Phosphorylation at Ser360 by Prkcd [HPRD, PhosphoSite, SIGNOR, Sparser; PMID 19946338, 21145366]; Prkcd [PhosphoSite, SIGNOR; PMID 21145366]; Prkca [HPRD, PhosphoSite]
18. Phosphorylation at Ser363 by Prkcg [HPRD, KEA, PhosphoSite, SIGNOR; PMID 11325528, 20068231]; Prkcb [HPRD, KEA, PhosphoSite, SIGNOR; PMID 11325528, 20068231]; Prkca [HPRD, KEA, PhosphoSite, SIGNOR; PMID 11325528, 20068231]; Prkca [SIGNOR; PMID 11325528]
19. Phosphorylation at Thr366 by Prkca [SIGNOR; PMID 11325528]; Prkcg [HPRD, KEA, PhosphoSite, SIGNOR; PMID 11325528]; Prkcb [HPRD, KEA, PhosphoSite, SIGNOR; PMID 11325528]; Prkca [HPRD, KEA, PhosphoSite, SIGNOR; PMID 11325528]
20. Binding partners, no direction known: A6KID6 [HPRD, SPIKE; PMID 12682367, 17145710]; Exosc5 [HPRD, SPIKE; PMID 15231747]; Npm1 [HINT, InnateDB, SPIKE; PMID 17951246, 26496610, 15064750]; Rb1 [HINT, HPRD, SPIKE; PMID 11268000, 21085677, 16189514]; Rpl4-ps1 [HINT, SPIKE; PMID 15064750, 35271311, 17145710]; Sh3glb2 [SPIKE; PMID 20562859]; Sin3a [HPRD, IntAct; PMID 16254079]